Organism: Ananas comosus
Source: MapMan bin assignment (PLAZA 5.0)

Genes assigned to this bin (1):
- LOC109714356 (deoxyribodipyrimidine photo-lyase)

MapMan bin: DNA damage response > photoreactivation > class II photolyase (PHR1)
Identifier: 14.9.2
Parent bin: DNA damage response > photoreactivation
